Organism: Phyllobacterium bourgognense. Proteins placed by automatic annotation (unreviewed entries).

Member: 6-carboxytetrahydropterin synthase (EC 4.1.2.50). Genes: C7476_10482 (A0A368YVU3)
  7,8-dihydroneopterin 3'-triphosphate + H2O = 6-carboxy-5,6,7,8-tetrahydropterin + triphosphate + acetaldehyde + 2 H(+) [RHEA:27966]
Member: 7-carboxy-7-deazaguanine synthase (EC 4.3.99.3). Genes: queE (C7476_10481, A0A368YXF7)
  6-carboxy-5,6,7,8-tetrahydropterin + H(+) = 7-carboxy-7-carbaguanine + NH4(+) [RHEA:27974]
Member: 7-cyano-7-deazaguanine synthase (EC 6.3.4.20). Genes: queC (C7476_10480, A0A368YXN2)
  7-carboxy-7-carbaguanine + NH4(+) + 2 ATP = 7-cyano-7-carbaguanine + 2 AMP + 2 diphosphate + 2 H(+) [RHEA:27982]

Pathway: 7-cyano-7-deazaguanine biosynthesis (purine metabolism) in Phyllobacterium bourgognense.
